Tricarboxylic acid cycle in Diaporthe ampelina

Class: Carbohydrate metabolism. Proteins placed by automatic annotation (unreviewed entries).

Sub-pathway: succinate from succinyl-CoA (ligase route)
Step 1 of 1: succinate--CoA ligase (ADP-forming) (EC 6.2.1.5). Genes: UCDDA912_g05681 (A0A0G2FJ06), UCDDA912_g02680 (A0A0G2ICG9)
  succinate + ATP + CoA = succinyl-CoA + ADP + phosphate [RHEA:17661]

Sub-pathway: fumarate from succinate (eukaryal route)
Step 1 of 1: succinate dehydrogenase (EC 1.3.5.1). Genes: UCDDA912_g01670 (A0A0G2FVY6), UCDDA912_g01754 (A0A0G2FWP9)
  a quinone + succinate = fumarate + a quinol [RHEA:40523]
